NAD(+) biosynthesis in Spiroplasma turonicum

Class: Cofactor biosynthesis. Proteins placed by automatic annotation (unreviewed entries).

Sub-pathway: nicotinate D-ribonucleotide from nicotinate
Step 1 of 1: nicotinate phosphoribosyltransferase (EC 6.3.4.21); nicotinate-nucleotide diphosphorylase (carboxylating) (EC 2.4.2.19). Genes: pncB (STURON_00148, A0A0K1P5D6)
  5-phospho-alpha-D-ribose 1-diphosphate + nicotinate + ATP + H2O = nicotinate beta-D-ribonucleotide + ADP + phosphate + diphosphate [RHEA:36163]
  nicotinate beta-D-ribonucleotide + CO2 + diphosphate = quinolinate + 5-phospho-alpha-D-ribose 1-diphosphate + 2 H(+) [RHEA:12733]

Sub-pathway: deamido-NAD(+) from nicotinate D-ribonucleotide
Step 1 of 1: nicotinate-nucleotide adenylyltransferase (EC 2.7.7.18); bis(5'-nucleosyl)-tetraphosphatase (symmetrical) (EC 3.6.1.41). Genes: nadD (STURON_00289, A0A0K1P5J5)
  nicotinate beta-D-ribonucleotide + ATP + H(+) = deamido-NAD(+) + diphosphate [RHEA:22860]
  P(1),P(4)-bis(5'-adenosyl) tetraphosphate + H2O = 2 ADP + 2 H(+) [RHEA:24252]

Sub-pathway: NAD(+) from deamido-NAD(+) (ammonia route)
Step 1 of 1: NAD(+) synthase (EC 6.3.1.5). Genes: nadE (STURON_00807, A0A0K1P6X9)
  deamido-NAD(+) + NH4(+) + ATP = AMP + diphosphate + NAD(+) + H(+) [RHEA:21188]
